Organism: Tilletiopsis washingtonensis. Proteins placed by automatic annotation (unreviewed entries).

Other members. Genes: FA09DRAFT_328631 (A0A316ZDL3)

Pathway: ergosterol biosynthesis (steroid metabolism) in Tilletiopsis washingtonensis.
